FAD biosynthesis in Hymenobacter perfusus

Class: Cofactor biosynthesis. Proteins placed by automatic annotation (unreviewed entries).

Sub-pathway: FAD from FMN
Step 1 of 1: FAD synthase (EC 2.7.7.2); riboflavin kinase (EC 2.7.1.26). Genes: EI293_00270 (A0A3R9PTK6)
  FMN + ATP + H(+) = FAD + diphosphate [RHEA:17237]
  riboflavin + ATP = FMN + ADP + H(+) [RHEA:14357]
